L-lysine degradation via saccharopine pathway in Variovorax guangxiensis

Class: Amino-acid degradation. Proteins placed by automatic annotation (unreviewed entries).

Sub-pathway: glutaryl-CoA from L-lysine
Step 6 of 6: dihydrolipoyllysine-residue succinyltransferase (EC 2.3.1.61). Genes: odhB (EAH82_12285, A0A502DSL4), GGD71_002924 (A0A840FP79)
  N(6)-[(R)-dihydrolipoyl]-L-lysyl-[protein] + succinyl-CoA = N(6)-[(R)-S(8)-succinyldihydrolipoyl]-L-lysyl-[protein] + CoA [RHEA:15213]
